Organism: Vagococcus elongatus. Proteins placed by automatic annotation (unreviewed entries).

Member: glycerol-3-phosphate dehydrogenase [NAD(P)(+)] (EC 1.1.1.94); glycerol-3-phosphate dehydrogenase (NAD(+)) (EC 1.1.1.8). Genes: gpsA (CBF29_05570, A0A430AX14)
  sn-glycerol 3-phosphate + NAD(+) = dihydroxyacetone phosphate + NADH + H(+) [RHEA:11092]
  sn-glycerol 3-phosphate + NADP(+) = dihydroxyacetone phosphate + NADPH + H(+) [RHEA:11096]

Pathway: glycerophospholipid metabolism (membrane lipid metabolism) in Vagococcus elongatus.
